A KEGG organism pathway
Organism: Lactobacillus intestinalis (Prokaryotes > Bacteria > Bacilli > Lactobacillus)
Projected from a reference pathway through KEGG orthologs, so not all of it need apply to this organism.

## Reactions
* Cys-Gly => Glycine + L-Cysteine. Cys-Gly + H2O <=> L-Cysteine + Glycine (R00899, EC 3.4.11.2). Catalysed by aminopeptidase N: KBW87_07500.
* R-S-Cysteinylglycine => S-Substituted L-cysteine + Glycine. R-S-Cysteinylglycine + H2O <=> S-Substituted L-cysteine + Glycine (R04951, EC 3.4.11.2). Catalysed by aminopeptidase N: KBW87_07500.
* NADP+ => NADPH. 6-Phospho-D-gluconate + NADP+ <=> D-Ribulose 5-phosphate + CO2 + NADPH + H+ (R01528, EC 1.1.1.44). Catalysed by 6-phosphogluconate dehydrogenase: gndA (KBW87_08000).
* NADP+ => NADPH. beta-D-Glucose 6-phosphate + NADP+ <=> D-Glucono-1,5-lactone 6-phosphate + NADPH + H+ (R02736, EC 1.1.1.363, 1.1.1.49). Catalysed by glucose-6-phosphate 1-dehydrogenase: KBW87_02195.
* L-Ornithine => Putrescine. L-Ornithine <=> Putrescine + CO2 (R00670, EC 4.1.1.17). Catalysed by ornithine decarboxylase: KBW87_07945.

Name of this pathway: Glutathione metabolism - Lactobacillus intestinalis
KEGG pathway liq00480
Class: Metabolism > Metabolism of other amino acids
